palmitate biosynthesis II (type II fatty acid synthase) in Hypericibacter adhaerens
Subsystem of Hypericibacter-adhaerens (paromita98/RECONSTRUCTION-OF-GENOME-SCALE-METABOLIC-MODEL), a genome-scale metabolic model of Hypericibacter adhaerens. It holds 96 reactions and 18 genes.

1. Butanoate:CoA ligase (AMP-forming), EC 6.2.1.3
   ATP + CoA + Butyrate => PPi + H+ + AMP + Butyryl-CoA  (cytosol)
   Genes: NZ_CP042582_1_3287269_3285674
   KEGG R01176; MetaNetX MNXR106852

2. Palmitate:CoA ligase (AMP-forming), EC 6.2.1.3
   ATP + CoA + Palmitate => PPi + H+ + AMP + Palmitoyl-CoA  (cytosol)
   Genes: NZ_CP042582_1_3287269_3285674
   KEGG R01280; MetaNetX MNXR99153

3. FACOAL140(ISO), EC 6.2.1.3
   ATP + CoA + fa1 => PPi + AMP + fa1coa  (cytosol)
   Genes: NZ_CP042582_1_3287269_3285674

4. FACOAL150(anteiso), EC 6.2.1.3
   ATP + CoA + fa4 => PPi + AMP + fa4coa  (cytosol)
   Genes: NZ_CP042582_1_3287269_3285674

5. FACOAL150(ISO), EC 6.2.1.3
   ATP + CoA + fa3 => PPi + AMP + fa3coa  (cytosol)
   Genes: NZ_CP042582_1_3287269_3285674

6. FACOAL160(ISO), EC 6.2.1.3
   ATP + CoA + fa6 => PPi + AMP + fa6coa  (cytosol)
   Genes: NZ_CP042582_1_3287269_3285674

7. FACOAL170(anteiso), EC 6.2.1.3
   ATP + CoA + fa12 => PPi + AMP + fa12coa  (cytosol)
   Genes: NZ_CP042582_1_3287269_3285674

8. FACOAL170(ISO), EC 6.2.1.3
   ATP + CoA + fa11 => PPi + AMP + fa11coa  (cytosol)
   Genes: NZ_CP042582_1_3287269_3285674

9. Dodecanoyl-[acyl-carrier protein]:malonyl-CoA C-acyltransferase(decarboxylating, oxoacyl- and enoyl-reducing), EC 2.3.1.86
   H+ + NADH + (2E)-Dodecenoyl-[acp] => NAD + Dodecanoyl-ACP  (cytosol)
   Genes: NZ_CP042582_1_1697096_1695576 or NZ_CP042582_1_1995473_1993839 or NZ_CP042582_1_2421667_2423262 or NZ_CP042582_1_289610_288066 or NZ_CP042582_1_3287269_3285674 or NZ_CP042582_1_4193535_4194311 or NZ_CP042582_1_4995552_4996958 or NZ_CP042582_1_5306979_5308640 or NZ_CP042582_1_5761636_5760167 or NZ_CP042582_1_972884_972138
   KEGG R04724; MetaNetX MNXR109080

10. dodecanoyl-[acyl-carrier-protein]:malonyl-[acyl-carrier-protein] C-acyltransferase (decarboxylating), EC 2.3.1.179, 2.3.1.41
   H+ + Dodecanoyl-ACP + Malonyl-acyl-carrierprotein- => CO2 + 3-oxotetradecanoyl-acp + ACP  (cytosol)
   Genes: NZ_CP042582_1_1431683_1432903 or NZ_CP042582_1_1697096_1695576 or NZ_CP042582_1_1912741_1911539 or NZ_CP042582_1_1995473_1993839 or NZ_CP042582_1_2421667_2423262 or NZ_CP042582_1_289610_288066 or NZ_CP042582_1_3019365_3018400 or NZ_CP042582_1_3287269_3285674 or NZ_CP042582_1_3325721_3324504 or NZ_CP042582_1_3498466_3497210 or NZ_CP042582_1_4995552_4996958 or NZ_CP042582_1_5306979_5308640 or NZ_CP042582_1_5761636_5760167
   KEGG R04726; MetaNetX MNXR109082

11. (3R)-3-Hydroxytetradecanoyl-[acyl-carrier-protein]:NADP+ oxidoreductase, EC 2.3.1.86
   NADP + HMA <=> H+ + NADPH + 3-oxotetradecanoyl-acp  (cytosol)
   Genes: NZ_CP042582_1_1697096_1695576 or NZ_CP042582_1_1995473_1993839 or NZ_CP042582_1_2421667_2423262 or NZ_CP042582_1_289610_288066 or NZ_CP042582_1_3287269_3285674 or NZ_CP042582_1_3499693_3498959 or NZ_CP042582_1_4995552_4996958 or NZ_CP042582_1_5306979_5308640 or NZ_CP042582_1_5761636_5760167
   KEGG R04566; MetaNetX MNXR94944

12. Dodecanoyl-[acyl-carrier-protein] hydrolase, EC 3.1.2.21
   H2O + Dodecanoyl-ACP => H+ + ACP + ddca  (cytosol)
   Genes: NZ_CP042582_1_1708178_1706007 or NZ_CP042582_1_757446_759527
   KEGG R04014; MetaNetX MNXR108591

13. acyl-coenzyme A ligase, EC 6.2.1.3
   ATP + CoA + ddca => PPi + H+ + AMP + Lauroyl-CoA  (cytosol)
   Genes: NZ_CP042582_1_3287269_3285674
   MetaNetX MNXR120051

14. (3R)-3-Hydroxybutanoyl-[acyl-carrier-protein] hydro-lyase, EC 4.2.1.59, 4.2.1.58, 4.2.1.60, 4.2.1.61
   (R)-3-Hydroxybutanoyl-[acyl-carrier protein] => H2O + But-2-enoyl-[acyl-carrier protein]  (cytosol)
   KEGG R04428; MetaNetX MNXR94886

15. Butyryl-[acyl-carrier protein]:malonyl-CoA C-acyltransferase(decarboxylating, oxoacyl- and enoyl-reducing), EC 2.3.1.86
   H+ + NADH + But-2-enoyl-[acyl-carrier protein] => NAD + Butyryl-ACP  (cytosol)
   Genes: NZ_CP042582_1_1697096_1695576 or NZ_CP042582_1_1995473_1993839 or NZ_CP042582_1_2421667_2423262 or NZ_CP042582_1_289610_288066 or NZ_CP042582_1_3287269_3285674 or NZ_CP042582_1_4193535_4194311 or NZ_CP042582_1_4995552_4996958 or NZ_CP042582_1_5306979_5308640 or NZ_CP042582_1_5761636_5760167 or NZ_CP042582_1_972884_972138
   KEGG R04429; MetaNetX MNXR108883

16. butyryl-[acyl-carrier protein]:malonyl-[acyl-carrier-protein] C-acyltransferase (decarboxylating), EC 2.3.1.179, 2.3.1.41
   H+ + Butyryl-ACP + Malonyl-acyl-carrierprotein- => CO2 + 3-Oxohexanoyl-[acp] + ACP  (cytosol)
   Genes: NZ_CP042582_1_1431683_1432903 or NZ_CP042582_1_1697096_1695576 or NZ_CP042582_1_1912741_1911539 or NZ_CP042582_1_1995473_1993839 or NZ_CP042582_1_2421667_2423262 or NZ_CP042582_1_289610_288066 or NZ_CP042582_1_3019365_3018400 or NZ_CP042582_1_3287269_3285674 or NZ_CP042582_1_3325721_3324504 or NZ_CP042582_1_3498466_3497210 or NZ_CP042582_1_4995552_4996958 or NZ_CP042582_1_5306979_5308640 or NZ_CP042582_1_5761636_5760167
   KEGG R04952; MetaNetX MNXR109245

17. (3R)-3-Hydroxyhexanoyl-[acyl-carrier-protein]:NADP+ oxidoreductase, EC 2.3.1.86
   NADP + D-3-Hydroxyhexanoyl-[acp] <=> H+ + NADPH + 3-Oxohexanoyl-[acp]  (cytosol)
   Genes: NZ_CP042582_1_1697096_1695576 or NZ_CP042582_1_1995473_1993839 or NZ_CP042582_1_2421667_2423262 or NZ_CP042582_1_289610_288066 or NZ_CP042582_1_3287269_3285674 or NZ_CP042582_1_3499693_3498959 or NZ_CP042582_1_4995552_4996958 or NZ_CP042582_1_5306979_5308640 or NZ_CP042582_1_5761636_5760167
   KEGG R04953; MetaNetX MNXR94952

18. 3-hydroxyacyl-[acyl-carrier-protein] dehydratase (n-C4:0), EC 4.2.1.59, 4.2.1.58, 4.2.1.60, 4.2.1.61
   (R)-3-Hydroxyacyl-[acyl-carrier protein] <=> H2O + But-2-enoyl-[acyl-carrier protein]  (cytosol)

19. (3R)-3-Hydroxybutanoyl-[acyl-carrier-protein] hydro-lyase, EC 2.3.1.86
   D-3-Hydroxyhexanoyl-[acp] <=> H2O + (2E)-Hexenoyl-[acp]  (cytosol)
   Genes: NZ_CP042582_1_1697096_1695576 or NZ_CP042582_1_1995473_1993839 or NZ_CP042582_1_2421667_2423262 or NZ_CP042582_1_289610_288066 or NZ_CP042582_1_3287269_3285674 or NZ_CP042582_1_4995552_4996958 or NZ_CP042582_1_5306979_5308640 or NZ_CP042582_1_5761636_5760167
   KEGG R04954; MetaNetX MNXR94887

20. Hexanoyl-[acyl-carrier protein]:malonyl-CoA C-acyltransferase(decarboxylating, oxoacyl- and enoyl-reducing), EC 2.3.1.86
   H+ + NADH + (2E)-Hexenoyl-[acp] => NAD + Hexanoyl-ACP  (cytosol)
   Genes: NZ_CP042582_1_1697096_1695576 or NZ_CP042582_1_1995473_1993839 or NZ_CP042582_1_2421667_2423262 or NZ_CP042582_1_289610_288066 or NZ_CP042582_1_3287269_3285674 or NZ_CP042582_1_4193535_4194311 or NZ_CP042582_1_4995552_4996958 or NZ_CP042582_1_5306979_5308640 or NZ_CP042582_1_5761636_5760167 or NZ_CP042582_1_972884_972138
   KEGG R04955; MetaNetX MNXR109246

21. hexanoyl-[acyl-carrier protein]:malonyl-[acyl-carrier-protein] C-acyltransferase (decarboxylating), EC 2.3.1.179, 2.3.1.41
   H+ + Hexanoyl-ACP + Malonyl-acyl-carrierprotein- => CO2 + 3-oxooctanoyl-acp + ACP  (cytosol)
   Genes: NZ_CP042582_1_1431683_1432903 or NZ_CP042582_1_1697096_1695576 or NZ_CP042582_1_1912741_1911539 or NZ_CP042582_1_1995473_1993839 or NZ_CP042582_1_2421667_2423262 or NZ_CP042582_1_289610_288066 or NZ_CP042582_1_3019365_3018400 or NZ_CP042582_1_3287269_3285674 or NZ_CP042582_1_3325721_3324504 or NZ_CP042582_1_3498466_3497210 or NZ_CP042582_1_4995552_4996958 or NZ_CP042582_1_5306979_5308640 or NZ_CP042582_1_5761636_5760167
   KEGG R04957; MetaNetX MNXR109248

22. (3R)-3-Hydroxyoctanoyl-[acyl-carrier-protein]:NADP+ oxidoreductase, EC 2.3.1.86
   NADP + (R)-3-Hydroxyoctanoyl-[acyl-carrier protein] <=> H+ + NADPH + 3-oxooctanoyl-acp  (cytosol)
   Genes: NZ_CP042582_1_1697096_1695576 or NZ_CP042582_1_1995473_1993839 or NZ_CP042582_1_2421667_2423262 or NZ_CP042582_1_289610_288066 or NZ_CP042582_1_3287269_3285674 or NZ_CP042582_1_3499693_3498959 or NZ_CP042582_1_4995552_4996958 or NZ_CP042582_1_5306979_5308640 or NZ_CP042582_1_5761636_5760167
   KEGG R04536; MetaNetX MNXR94953

23. (3R)-3-Hydroxypalmitoyl-[acyl-carrier-protein] hydro-lyase, EC 2.3.1.86
   R-3-hydroxypalmitoyl-acyl-carrierprotein- <=> H2O + (2E)-Hexadecenoyl-[acp]  (cytosol)
   Genes: NZ_CP042582_1_1697096_1695576 or NZ_CP042582_1_1995473_1993839 or NZ_CP042582_1_2421667_2423262 or NZ_CP042582_1_289610_288066 or NZ_CP042582_1_3287269_3285674 or NZ_CP042582_1_4995552_4996958 or NZ_CP042582_1_5306979_5308640 or NZ_CP042582_1_5761636_5760167
   KEGG R04544; MetaNetX MNXR94881

24. Hexadecanoyl-[acyl-carrier protein]:malonyl-CoA C-acyltransferase(decarboxylating, oxoacyl- and enoyl-reducing), EC 2.3.1.86
   H+ + NADH + (2E)-Hexadecenoyl-[acp] => NAD + hexadecanoyl-acp  (cytosol)
   Genes: NZ_CP042582_1_1697096_1695576 or NZ_CP042582_1_1995473_1993839 or NZ_CP042582_1_2421667_2423262 or NZ_CP042582_1_289610_288066 or NZ_CP042582_1_3287269_3285674 or NZ_CP042582_1_4193535_4194311 or NZ_CP042582_1_4995552_4996958 or NZ_CP042582_1_5306979_5308640 or NZ_CP042582_1_5761636_5760167 or NZ_CP042582_1_972884_972138
   KEGG R04969; MetaNetX MNXR109258

25. trans hexadecenoyl-[acp] reductase, EC 1.3.1.9
   H+ + NADH + (2E)-Hexadecenoyl-[acp] => NAD + Palmitoyl-ACP  (cytosol)
   Genes: NZ_CP042582_1_4193535_4194311 or NZ_CP042582_1_972884_972138

26. 3-oxoacyl-[acyl-carrier-protein] synthase (n-C18:0), EC 2.3.1.179, 2.3.1.41
   H+ + Malonyl-acyl-carrierprotein- + Palmitoyl-ACP => CO2 + ACP + 3-Oxooctadecanoyl-[acyl-carrier protein]  (cytosol)
   Genes: NZ_CP042582_1_1431683_1432903 or NZ_CP042582_1_1912741_1911539 or NZ_CP042582_1_3325721_3324504 or NZ_CP042582_1_3498466_3497210

27. 3-oxoacyl-[acyl-carrier-protein] reductase (n-C18:0), EC 1.1.1.100
   H+ + NADPH + 3-Oxooctadecanoyl-[acyl-carrier protein] <=> NADP + R-3-Hydroxyoctadecanoyl-acyl-carrierprotein-  (cytosol)
   Genes: NZ_CP042582_1_3499693_3498959

28. 3-hydroxyacyl-[acyl-carrier-protein] dehydratase (n-C18:0), EC 4.2.1.59, 4.2.1.58, 4.2.1.60, 4.2.1.61
   R-3-Hydroxyoctadecanoyl-acyl-carrierprotein- => H2O + trans-octadec-2-enoyl-[acyl-carrier protein]  (cytosol)
   KEGG R07764; MetaNetX MNXR94883

29. (3R)-3-Hydroxybutanoyl-[acyl-carrier-protein] hydro-lyase, EC 2.3.1.86
   (R)-3-Hydroxyoctanoyl-[acyl-carrier protein] => H2O + (2E)-Octenoyl-[acp]  (cytosol)
   Genes: NZ_CP042582_1_1697096_1695576 or NZ_CP042582_1_1995473_1993839 or NZ_CP042582_1_2421667_2423262 or NZ_CP042582_1_289610_288066 or NZ_CP042582_1_3287269_3285674 or NZ_CP042582_1_4995552_4996958 or NZ_CP042582_1_5306979_5308640 or NZ_CP042582_1_5761636_5760167
   KEGG R04537; MetaNetX MNXR94888

30. Octanoyl-[acyl-carrier protein]:malonyl-CoA C-acyltransferase(decarboxylating, oxoacyl- and enoyl-reducing), EC 2.3.1.86
   H+ + NADH + (2E)-Octenoyl-[acp] => NAD + Octanoyl-ACP  (cytosol)
   Genes: NZ_CP042582_1_1697096_1695576 or NZ_CP042582_1_1995473_1993839 or NZ_CP042582_1_2421667_2423262 or NZ_CP042582_1_289610_288066 or NZ_CP042582_1_3287269_3285674 or NZ_CP042582_1_4193535_4194311 or NZ_CP042582_1_4995552_4996958 or NZ_CP042582_1_5306979_5308640 or NZ_CP042582_1_5761636_5760167 or NZ_CP042582_1_972884_972138
   KEGG R04958; MetaNetX MNXR109249

31. Octanoyl-[acyl-carrier protein]:malonyl-[acyl-carrier-protein] C-acyltransferase (decarboxylating), EC 2.3.1.179, 2.3.1.41
   H+ + Octanoyl-ACP + Malonyl-acyl-carrierprotein- => CO2 + 3-oxodecanoyl-acp + ACP  (cytosol)
   Genes: NZ_CP042582_1_1431683_1432903 or NZ_CP042582_1_1697096_1695576 or NZ_CP042582_1_1912741_1911539 or NZ_CP042582_1_1995473_1993839 or NZ_CP042582_1_2421667_2423262 or NZ_CP042582_1_289610_288066 or NZ_CP042582_1_3019365_3018400 or NZ_CP042582_1_3287269_3285674 or NZ_CP042582_1_3325721_3324504 or NZ_CP042582_1_3498466_3497210 or NZ_CP042582_1_4995552_4996958 or NZ_CP042582_1_5306979_5308640 or NZ_CP042582_1_5761636_5760167
   KEGG R04960; MetaNetX MNXR109251

32. (3R)-3-Hydroxydecanoyl-[acyl-carrier-protein]:NADP+ oxidoreductase, EC 2.3.1.86
   H+ + NADPH + 3-oxodecanoyl-acp => NADP + (R)-3-Hydroxydecanoyl-[acyl-carrier protein]  (cytosol)
   Genes: NZ_CP042582_1_1697096_1695576 or NZ_CP042582_1_1995473_1993839 or NZ_CP042582_1_2421667_2423262 or NZ_CP042582_1_289610_288066 or NZ_CP042582_1_3287269_3285674 or NZ_CP042582_1_3499693_3498959 or NZ_CP042582_1_4995552_4996958 or NZ_CP042582_1_5306979_5308640 or NZ_CP042582_1_5761636_5760167
   KEGG R04534; MetaNetX MNXR94941

33. (3R)-3-Hydroxybutanoyl-[acyl-carrier-protein] hydro-lyase, EC 2.3.1.86
   (R)-3-Hydroxydecanoyl-[acyl-carrier protein] <=> H2O + (2E)-Decenoyl-[acp]  (cytosol)
   Genes: NZ_CP042582_1_1697096_1695576 or NZ_CP042582_1_1995473_1993839 or NZ_CP042582_1_2421667_2423262 or NZ_CP042582_1_289610_288066 or NZ_CP042582_1_3287269_3285674 or NZ_CP042582_1_4995552_4996958 or NZ_CP042582_1_5306979_5308640 or NZ_CP042582_1_5761636_5760167
   KEGG R04535; MetaNetX MNXR94876

34. Decanoyl-[acyl-carrier protein]:malonyl-CoA C-acyltransferase(decarboxylating, oxoacyl- and enoyl-reducing), EC 2.3.1.86
   H+ + NADH + (2E)-Decenoyl-[acp] => NAD + Decanoyl-ACP  (cytosol)
   Genes: NZ_CP042582_1_1697096_1695576 or NZ_CP042582_1_1995473_1993839 or NZ_CP042582_1_2421667_2423262 or NZ_CP042582_1_289610_288066 or NZ_CP042582_1_3287269_3285674 or NZ_CP042582_1_4193535_4194311 or NZ_CP042582_1_4995552_4996958 or NZ_CP042582_1_5306979_5308640 or NZ_CP042582_1_5761636_5760167 or NZ_CP042582_1_972884_972138
   KEGG R04961; MetaNetX MNXR109252

35. Decanoyl-[acyl-carrier protein]:malonyl-[acyl-carrier-protein] C-acyltransferase (decarboxylating), EC 2.3.1.179, 2.3.1.41
   H+ + Decanoyl-ACP + Malonyl-acyl-carrierprotein- => CO2 + 3-oxododecanoyl-acp + ACP  (cytosol)
   Genes: NZ_CP042582_1_1431683_1432903 or NZ_CP042582_1_1697096_1695576 or NZ_CP042582_1_1912741_1911539 or NZ_CP042582_1_1995473_1993839 or NZ_CP042582_1_2421667_2423262 or NZ_CP042582_1_289610_288066 or NZ_CP042582_1_3019365_3018400 or NZ_CP042582_1_3287269_3285674 or NZ_CP042582_1_3325721_3324504 or NZ_CP042582_1_3498466_3497210 or NZ_CP042582_1_4995552_4996958 or NZ_CP042582_1_5306979_5308640 or NZ_CP042582_1_5761636_5760167
   KEGG R04963; MetaNetX MNXR109254

36. (3R)-3-Hydroxydodecanoyl-[acyl-carrier-protein]:NADP+ oxidoreductase, EC 2.3.1.86
   NADP + D-3-Hydroxydodecanoyl-[acp] <=> H+ + NADPH + 3-oxododecanoyl-acp  (cytosol)
   Genes: NZ_CP042582_1_1697096_1695576 or NZ_CP042582_1_1995473_1993839 or NZ_CP042582_1_2421667_2423262 or NZ_CP042582_1_289610_288066 or NZ_CP042582_1_3287269_3285674 or NZ_CP042582_1_3499693_3498959 or NZ_CP042582_1_4995552_4996958 or NZ_CP042582_1_5306979_5308640 or NZ_CP042582_1_5761636_5760167
   KEGG R04964; MetaNetX MNXR94942

37. fatty-acyl-ACP hydrolase, EC 3.1.2.14
   H2O + Decanoyl-ACP => H+ + ACP + Decanoate  (cytosol)
   KEGG R08158; MetaNetX MNXR111735

38. fatty-acid--CoA ligase (decanoate), peroxisomal, EC 6.2.1.3
   ATP + CoA + Decanoate => PPi + H+ + AMP + Decanoyl-CoA  (cytosol)
   Genes: NZ_CP042582_1_3287269_3285674
   MetaNetX MNXR118203

39. fatty-acyl-ACP hydrolase, EC 3.1.2.14
   H2O + Octanoyl-ACP => H+ + ACP + octanoate  (cytosol)
   KEGG R08157; MetaNetX MNXR111734

40. octanoyl-CoA ligase, EC 6.2.1.3
   ATP + CoA + octanoate => PPi + H+ + AMP + Octanoyl-CoA  (cytosol)
   Genes: NZ_CP042582_1_3287269_3285674
   MetaNetX MNXR99205

41. (3R)-3-Hydroxypalmitoyl-[acyl-carrier-protein] hydro-lyase, EC 2.3.1.86
   HMA <=> H2O + (2E)-Tetradecenoyl-[acp]  (cytosol)
   Genes: NZ_CP042582_1_1697096_1695576 or NZ_CP042582_1_1995473_1993839 or NZ_CP042582_1_2421667_2423262 or NZ_CP042582_1_289610_288066 or NZ_CP042582_1_3287269_3285674 or NZ_CP042582_1_4995552_4996958 or NZ_CP042582_1_5306979_5308640 or NZ_CP042582_1_5761636_5760167
   KEGG R04568; MetaNetX MNXR94879

42. Tetradecanoyl-[acyl-carrier protein]:malonyl-CoA C-acyltransferase(decarboxylating, oxoacyl- and enoyl-reducing), EC 2.3.1.86
   H+ + NADH + (2E)-Tetradecenoyl-[acp] => NAD + Myristoyl-ACP  (cytosol)
   Genes: NZ_CP042582_1_1697096_1695576 or NZ_CP042582_1_1995473_1993839 or NZ_CP042582_1_2421667_2423262 or NZ_CP042582_1_289610_288066 or NZ_CP042582_1_3287269_3285674 or NZ_CP042582_1_4193535_4194311 or NZ_CP042582_1_4995552_4996958 or NZ_CP042582_1_5306979_5308640 or NZ_CP042582_1_5761636_5760167 or NZ_CP042582_1_972884_972138
   KEGG R04966; MetaNetX MNXR109255

43. Tetradecanoyl-[acyl-carrier protein]:malonyl-[acyl-carrier-protein] C-acyltransferase (decarboxylating), EC 2.3.1.179, 2.3.1.41
   H+ + Myristoyl-ACP + Malonyl-acyl-carrierprotein- => CO2 + 3-oxohexadecanoyl-acp + ACP  (cytosol)
   Genes: NZ_CP042582_1_1431683_1432903 or NZ_CP042582_1_1697096_1695576 or NZ_CP042582_1_1912741_1911539 or NZ_CP042582_1_1995473_1993839 or NZ_CP042582_1_2421667_2423262 or NZ_CP042582_1_289610_288066 or NZ_CP042582_1_3019365_3018400 or NZ_CP042582_1_3287269_3285674 or NZ_CP042582_1_3325721_3324504 or NZ_CP042582_1_3498466_3497210 or NZ_CP042582_1_4995552_4996958 or NZ_CP042582_1_5306979_5308640 or NZ_CP042582_1_5761636_5760167
   KEGG R04968; MetaNetX MNXR109257

44. (3R)-3-Hydroxypalmitoyl-[acyl-carrier-protein]:NADP+ oxidoreductase, EC 2.3.1.86
   NADP + R-3-hydroxypalmitoyl-acyl-carrierprotein- <=> H+ + NADPH + 3-oxohexadecanoyl-acp  (cytosol)
   Genes: NZ_CP042582_1_1697096_1695576 or NZ_CP042582_1_1995473_1993839 or NZ_CP042582_1_2421667_2423262 or NZ_CP042582_1_289610_288066 or NZ_CP042582_1_3287269_3285674 or NZ_CP042582_1_3499693_3498959 or NZ_CP042582_1_4995552_4996958 or NZ_CP042582_1_5306979_5308640 or NZ_CP042582_1_5761636_5760167
   KEGG R04543; MetaNetX MNXR94946

45. fatty-acyl-ACP hydrolase, EC 3.1.2.14
   H2O + Myristoyl-ACP => H+ + ACP + Myristic acid  (cytosol)
   KEGG R08159; MetaNetX MNXR111736

46. acyl-coenzyme A ligase, EC 6.2.1.3
   ATP + CoA + Myristic acid => PPi + H+ + AMP + Myristoyl-CoA  (cytosol)
   Genes: NZ_CP042582_1_3287269_3285674

47. (3R)-3-Hydroxybutanoyl-[acyl-carrier protein]:NADP+ oxidoreductase, EC 2.3.1.86
   NADP + (R)-3-Hydroxybutanoyl-[acyl-carrier protein] <=> H+ + NADPH + Acetoacetyl-ACP  (cytosol)
   Genes: NZ_CP042582_1_1697096_1695576 or NZ_CP042582_1_1995473_1993839 or NZ_CP042582_1_2421667_2423262 or NZ_CP042582_1_289610_288066 or NZ_CP042582_1_3287269_3285674 or NZ_CP042582_1_3499693_3498959 or NZ_CP042582_1_4995552_4996958 or NZ_CP042582_1_5306979_5308640 or NZ_CP042582_1_5761636_5760167
   KEGG R04533; MetaNetX MNXR94951

48. acyl-[acyl-carrier-protein]:NAD+ oxidoreductase, EC 1.3.1.9
   H+ + NADH + trans-2,3-Dehydroacyl-[acyl-carrier protein] => NAD + Acyl-[acyl-carrier protein]  (cytosol)
   Genes: NZ_CP042582_1_4193535_4194311 or NZ_CP042582_1_972884_972138
   KEGG R01403; MetaNetX MNXR106970

49. (3R)-3-Hydroxypalmitoyl-[acyl-carrier protein] hydro-lyase, EC 4.2.1.59, 4.2.1.58, 4.2.1.60, 4.2.1.61
   R-3-hydroxypalmitoyl-acyl-carrierprotein- <=> H2O + 2-Hexadecenoyl-[acyl-carrier protein]  (cytosol)

50. rxn07579, EC 1.3.1.9
   H+ + NADH + (2E)-Octadecenoyl-[acp] => NAD + Stearoyl-[acyl-carrier protein]  (cytosol)
   Genes: NZ_CP042582_1_4193535_4194311 or NZ_CP042582_1_972884_972138
   KEGG R07765; MetaNetX MNXR111353

51. RXN-9548, EC 3.1.2.14
   H2O + Stearoyl-[acyl-carrier protein] => H+ + ACP + ocdca  (cytosol)

52. acyl-coenzyme A ligase, EC 6.2.1.3
   ATP + CoA + ocdca => PPi + H+ + AMP + strcoa  (cytosol)
   Genes: NZ_CP042582_1_3287269_3285674
   MetaNetX MNXR99164

53. 3-oxoacyl-[acyl-carrier-protein] synthase (n-C12:1), EC 2.3.1.179, 2.3.1.41
   H+ + Malonyl-acyl-carrierprotein- + cis-dec-3-enoyl-[acyl-carrier protein] => CO2 + ACP + 3-oxo-cis-dodec-5-enoyl-[acyl-carrier protein]  (cytosol)
   Genes: NZ_CP042582_1_1431683_1432903 or NZ_CP042582_1_1912741_1911539 or NZ_CP042582_1_3325721_3324504 or NZ_CP042582_1_3498466_3497210

54. 3-oxoacyl-[acyl-carrier-protein] reductase (n-C12:1), EC 1.1.1.100
   H+ + NADPH + 3-oxo-cis-dodec-5-enoyl-[acyl-carrier protein] <=> NADP + (R)-3-hydroxy-cis-dodec-5-enoyl-[acyl-carrier protein]  (cytosol)
   Genes: NZ_CP042582_1_3499693_3498959

55. 3-hydroxyacyl-[acyl-carrier-protein] dehydratase (n-C12:1), EC 4.2.1.59, 4.2.1.58, 4.2.1.60, 4.2.1.61
   (R)-3-hydroxy-cis-dodec-5-enoyl-[acyl-carrier protein] => H2O + trans-3-cis-5-dodecenoyl-[acyl-carrier protein]  (cytosol)

56. enoyl-[acyl-carrier-protein] reductase (NADH) (n-C12:1), EC 1.3.1.9
   H+ + NADH + trans-3-cis-5-dodecenoyl-[acyl-carrier protein] <=> NAD + cis-dodec-5-enoyl-[acyl-carrier protein]  (cytosol)
   Genes: NZ_CP042582_1_4193535_4194311 or NZ_CP042582_1_972884_972138

57. 3-oxoacyl-[acyl-carrier-protein] synthase (n-C14:1), EC 2.3.1.179, 2.3.1.41
   H+ + Malonyl-acyl-carrierprotein- + cis-dodec-5-enoyl-[acyl-carrier protein] => CO2 + ACP + 3-oxo-cis-myristol-7-eoyl-[acyl-carrier protein]  (cytosol)
   Genes: NZ_CP042582_1_1431683_1432903 or NZ_CP042582_1_1912741_1911539 or NZ_CP042582_1_3325721_3324504 or NZ_CP042582_1_3498466_3497210

58. 3-oxoacyl-[acyl-carrier-protein] reductase (n-C14:1), EC 1.1.1.100
   H+ + NADPH + 3-oxo-cis-myristol-7-eoyl-[acyl-carrier protein] <=> NADP + (R)-3-hydroxy-cis-myristol-7-eoyl-[acyl-carrier protein]  (cytosol)
   Genes: NZ_CP042582_1_3499693_3498959

59. 3-hydroxyacyl-[acyl-carrier-protein] dehydratase (n-C14:1), EC 4.2.1.59, 4.2.1.58, 4.2.1.60, 4.2.1.61
   (R)-3-hydroxy-cis-myristol-7-eoyl-[acyl-carrier protein] => H2O + trans-3-cis-7-myristoleoyl-[acyl-carrier protein]  (cytosol)

60. enoyl-[acyl-carrier-protein] reductase (NADH) (n-C14:1), EC 1.3.1.9
   H+ + NADH + trans-3-cis-7-myristoleoyl-[acyl-carrier protein] <=> NAD + Tetradecenoyl-ACP  (cytosol)
   Genes: NZ_CP042582_1_4193535_4194311 or NZ_CP042582_1_972884_972138

61. 3-oxoacyl-[acyl-carrier-protein] synthase (n-C16:1), EC 2.3.1.179, 2.3.1.41
   H+ + Malonyl-acyl-carrierprotein- + Tetradecenoyl-ACP => CO2 + ACP + 3-oxo-cis-palm-9-eoyl-[acyl-carrier protein]  (cytosol)
   Genes: NZ_CP042582_1_1431683_1432903 or NZ_CP042582_1_1912741_1911539 or NZ_CP042582_1_3325721_3324504 or NZ_CP042582_1_3498466_3497210

62. 3-oxoacyl-[acyl-carrier-protein] reductase (n-C16:1), EC 1.1.1.100
   H+ + NADPH + 3-oxo-cis-palm-9-eoyl-[acyl-carrier protein] <=> NADP + (R)-3-hydroxy-cis-palm-9-eoyl-[acyl-carrier protein]  (cytosol)
   Genes: NZ_CP042582_1_3499693_3498959

63. 3-hydroxyacyl-[acyl-carrier-protein] dehydratase (n-C16:1), EC 4.2.1.59, 4.2.1.58, 4.2.1.60, 4.2.1.61
   (R)-3-hydroxy-cis-palm-9-eoyl-[acyl-carrier protein] => H2O + trans-3-cis-9-palmitoleoyl-[acyl-carrier protein]  (cytosol)

64. enoyl-[acyl-carrier-protein] reductase (NADH) (n-C16:1), EC 1.3.1.9
   H+ + NADH + trans-3-cis-9-palmitoleoyl-[acyl-carrier protein] <=> NAD + Hexadecenoyl-ACP  (cytosol)
   Genes: NZ_CP042582_1_4193535_4194311 or NZ_CP042582_1_972884_972138

65. 3-oxoacyl-[acyl-carrier-protein] synthase (n-C18:1), EC 2.3.1.179, 2.3.1.41
   H+ + Malonyl-acyl-carrierprotein- + Hexadecenoyl-ACP => CO2 + ACP + 3-oxo-cis-vacc-11-enoyl-[acyl-carrier protein]  (cytosol)
   Genes: NZ_CP042582_1_1431683_1432903 or NZ_CP042582_1_1912741_1911539 or NZ_CP042582_1_3325721_3324504 or NZ_CP042582_1_3498466_3497210

66. 3-oxoacyl-[acyl-carrier-protein] reductase (n-C18:1), EC 1.1.1.100
   H+ + NADPH + 3-oxo-cis-vacc-11-enoyl-[acyl-carrier protein] <=> NADP + (R)-3-hydroxy-cis-vacc-11-enoyl-[acyl-carrier protein]  (cytosol)
   Genes: NZ_CP042582_1_3499693_3498959

67. 3-hydroxyacyl-[acyl-carrier-protein] dehydratase (n-C18:1), EC 4.2.1.59, 4.2.1.58, 4.2.1.60, 4.2.1.61
   (R)-3-hydroxy-cis-vacc-11-enoyl-[acyl-carrier protein] => H2O + trans-3-cis-11-vacceoyl-[acyl-carrier protein]  (cytosol)

68. enoyl-[acyl-carrier-protein] reductase (NADH) (n-C18:1), EC 1.3.1.9
   H+ + NADH + trans-3-cis-11-vacceoyl-[acyl-carrier protein] <=> NAD + Octadecenoyl-ACP  (cytosol)
   Genes: NZ_CP042582_1_4193535_4194311 or NZ_CP042582_1_972884_972138

69. fatty-acid-CoA ligase (decanoate transport via vectoral Co-A coupling), EC 6.2.1.3
   ATP [cytosol] + CoA [cytosol] + H+ [extracellular space] + Decanoate [extracellular space] => PPi [cytosol] + 2 H+ [cytosol] + AMP [cytosol] + Decanoyl-CoA [cytosol]
   Genes: NZ_CP042582_1_3287269_3285674

70. fatty-acid-CoA ligase (dodecanoate transport via vectoral Co-A coupling), EC 6.2.1.3
   ATP [cytosol] + CoA [cytosol] + H+ [extracellular space] + ddca [extracellular space] => PPi [cytosol] + 2 H+ [cytosol] + AMP [cytosol] + Lauroyl-CoA [cytosol]
   Genes: NZ_CP042582_1_3287269_3285674

71. fatty-acid-CoA ligase (tetradecanoate transport via vectoral Co-A coupling), EC 6.2.1.3
   ATP [cytosol] + CoA [cytosol] + H+ [extracellular space] + Myristic acid [extracellular space] => PPi [cytosol] + 2 H+ [cytosol] + AMP [cytosol] + Myristoyl-CoA [cytosol]
   Genes: NZ_CP042582_1_3287269_3285674

72. fatty-acid-CoA ligase (tetradecenoate transport via vectoral Co-A coupling), EC 6.2.1.3
   ATP [cytosol] + CoA [cytosol] + H+ [extracellular space] + tetradecenoate [extracellular space] => PPi [cytosol] + H+ [cytosol] + AMP [cytosol] + Tetradecenoyl-CoA [cytosol]
   Genes: NZ_CP042582_1_3287269_3285674

73. fatty-acid-CoA ligase (hexadecanoate transport via vectoral Co-A coupling), EC 6.2.1.3
   ATP [cytosol] + CoA [cytosol] + H+ [extracellular space] + Palmitate [extracellular space] => PPi [cytosol] + 2 H+ [cytosol] + AMP [cytosol] + Palmitoyl-CoA [cytosol]
   Genes: NZ_CP042582_1_3287269_3285674

74. fatty-acid-CoA ligase (hexadecenoate transport via vectoral Co-A coupling), EC 6.2.1.3
   ATP [cytosol] + CoA [cytosol] + H+ [extracellular space] + hexadecenoate [extracellular space] => PPi [cytosol] + H+ [cytosol] + AMP [cytosol] + Hexadecenoyl-CoA [cytosol]
   Genes: NZ_CP042582_1_3287269_3285674

75. fatty-acid-CoA ligase (octadecanoate transport via vectoral Co-A coupling), EC 6.2.1.3
   ATP [cytosol] + CoA [cytosol] + H+ [extracellular space] + ocdca [extracellular space] => PPi [cytosol] + 2 H+ [cytosol] + AMP [cytosol] + strcoa [cytosol]
   Genes: NZ_CP042582_1_3287269_3285674

76. fatty-acid-CoA ligase (octadecenoate transport via vectoral Co-A coupling), EC 6.2.1.3
   ATP [cytosol] + CoA [cytosol] + H+ [extracellular space] + octadecenoate [extracellular space] => PPi [cytosol] + H+ [cytosol] + AMP [cytosol] + Octadecenoyl-CoA [cytosol]
   Genes: NZ_CP042582_1_3287269_3285674

77. fatty-acid-CoA ligase (hexanoate transport via vectoral Co-A coupling), EC 6.2.1.3
   ATP [cytosol] + CoA [cytosol] + H+ [extracellular space] + Hexanoate [extracellular space] => PPi [cytosol] + 2 H+ [cytosol] + AMP [cytosol] + Hexanoyl-CoA [cytosol]
   Genes: NZ_CP042582_1_3287269_3285674

78. fatty-acid-CoA ligase (octanoate transport via vectoral Co-A coupling), EC 6.2.1.3
   ATP [cytosol] + CoA [cytosol] + H+ [extracellular space] + octanoate [extracellular space] => PPi [cytosol] + 2 H+ [cytosol] + AMP [cytosol] + Octanoyl-CoA [cytosol]
   Genes: NZ_CP042582_1_3287269_3285674

79. fatty-acid--CoA ligase (octadecynoate), EC 6.2.1.3
   ATP + CoA + octadecynoate => PPi + AMP + Octadecynoyl-CoA  (cytosol)
   Genes: NZ_CP042582_1_3287269_3285674

80. fatty-acyl-ACP hydrolase, EC 3.1.2.14
   H2O + Octadecanoyl-ACP => H+ + ACP + ocdca  (cytosol)

81. fatty-acid--CoA ligase (Iso-C16:1), EC 6.2.1.3
   ATP + CoA + Fatty acid (Iso-C16:1) <=> PPi + H+ + AMP + Iso-C16:1 CoA  (cytosol)
   Genes: NZ_CP042582_1_3287269_3285674

82. fatty-acid--CoA ligase (anteiso-C17:1), EC 6.2.1.3
   ATP + CoA + Fatty acid (Anteiso-C17:1) <=> PPi + H+ + AMP + Anteiso-C17:1 CoA  (cytosol)
   Genes: NZ_CP042582_1_3287269_3285674

83. fatty-acid--CoA ligase (Iso-C17:1), EC 6.2.1.3
   ATP + CoA + Fatty acid (Iso-C17:1) <=> PPi + H+ + AMP + Iso-C17:1 CoA  (cytosol)
   Genes: NZ_CP042582_1_3287269_3285674

84. fatty-acid--CoA ligase (Iso-C14:0), EC 6.2.1.3
   ATP + CoA + fa1 => PPi + AMP + Iso-C14:0 CoA  (cytosol)
   Genes: NZ_CP042582_1_3287269_3285674

85. fatty-acid--CoA ligase (anteiso-C15:0), EC 6.2.1.3
   ATP + CoA + fa4 => PPi + AMP + Anteiso-C15:0 CoA  (cytosol)
   Genes: NZ_CP042582_1_3287269_3285674

86. fatty-acid--CoA ligase (Iso-C15:0), EC 6.2.1.3
   ATP + CoA + fa3 => PPi + AMP + Iso-C15:0 CoA  (cytosol)
   Genes: NZ_CP042582_1_3287269_3285674

87. fatty-acid--CoA ligase (Iso-C16:0), EC 6.2.1.3
   ATP + CoA + fa6 => PPi + AMP + Iso-C16:0 CoA  (cytosol)
   Genes: NZ_CP042582_1_3287269_3285674

88. fatty-acid--CoA ligase (Iso-C17:0), EC 6.2.1.3
   ATP + CoA + fa11 => PPi + AMP + Iso-C17:0 CoA  (cytosol)
   Genes: NZ_CP042582_1_3287269_3285674

89. acyl coa transferase (c18:1(c9)), EC 6.2.1.3
   ATP + CoA + Oleate => PPi + H+ + AMP + cis-octadec-9-enoyl-coa  (cytosol)
   Genes: NZ_CP042582_1_3287269_3285674
   MetaNetX MNXR122919

90. b-ketoacyl synthetase (Iso-C14:0), EC 2.3.1.179, 2.3.1.41
   12 H+ + 8 NADPH + 4 Malonyl-acyl-carrierprotein- + Iso-C6:0 ACP => 4 H2O + 4 CO2 + 8 NADP + 4 ACP + Iso-C14:0 ACP  (cytosol)
   Genes: NZ_CP042582_1_1431683_1432903 or NZ_CP042582_1_1912741_1911539 or NZ_CP042582_1_3325721_3324504 or NZ_CP042582_1_3498466_3497210

91. b-ketoacyl synthetase (Iso-C15:0), EC 2.3.1.179, 2.3.1.41
   12 H+ + 8 NADPH + 4 Malonyl-acyl-carrierprotein- + Iso-C7:0 ACP => 4 H2O + 4 CO2 + 8 NADP + 4 ACP + iso-C15:0 ACP  (cytosol)
   Genes: NZ_CP042582_1_1431683_1432903 or NZ_CP042582_1_1912741_1911539 or NZ_CP042582_1_3325721_3324504 or NZ_CP042582_1_3498466_3497210

92. b-ketoacyl synthetase (C15:0), EC 2.3.1.179, 2.3.1.41
   15 H+ + 10 NADPH + 5 Malonyl-acyl-carrierprotein- + Fatty Acid (n-C5:0 ACP) => 5 H2O + 5 CO2 + 10 NADP + 5 ACP + pentadecanoyl-ACP (n-C15:0ACP)  (cytosol)
   Genes: NZ_CP042582_1_1431683_1432903 or NZ_CP042582_1_1912741_1911539 or NZ_CP042582_1_3325721_3324504 or NZ_CP042582_1_3498466_3497210

93. b-ketoacyl synthetase (Iso-C16:0), EC 2.3.1.179, 2.3.1.41
   15 H+ + 10 NADPH + 5 Malonyl-acyl-carrierprotein- + Iso-C6:0 ACP => 5 H2O + 5 CO2 + 10 NADP + 5 ACP + Iso-C16:0 ACP  (cytosol)
   Genes: NZ_CP042582_1_1431683_1432903 or NZ_CP042582_1_1912741_1911539 or NZ_CP042582_1_3325721_3324504 or NZ_CP042582_1_3498466_3497210

94. b-ketoacyl synthetase (C17:0), EC 2.3.1.179, 2.3.1.41
   18 H+ + 12 NADPH + 6 Malonyl-acyl-carrierprotein- + Fatty Acid (n-C5:0 ACP) => 6 H2O + 6 CO2 + 12 NADP + 6 ACP + heptadecanoyl-ACP (n-C17:0ACP)  (cytosol)
   Genes: NZ_CP042582_1_1431683_1432903 or NZ_CP042582_1_1912741_1911539 or NZ_CP042582_1_3325721_3324504 or NZ_CP042582_1_3498466_3497210

95. MALONYL-ACPDECARBOX-RXN, EC 2.3.1.179, 2.3.1.41
   H+ + Malonyl-acyl-carrierprotein- => CO2 + Acetyl-ACP  (cytosol)
   Genes: NZ_CP042582_1_1431683_1432903 or NZ_CP042582_1_1912741_1911539 or NZ_CP042582_1_3325721_3324504 or NZ_CP042582_1_3498466_3497210

96. Acyl-[acyl-carrier-protein]:malonyl-[acyl-carrier-protein] C-acyltransferase (decarboxylating), EC 2.3.1.179, 2.3.1.41
   H+ + Malonyl-acyl-carrierprotein- + Acetyl-ACP => CO2 + Acetoacetyl-ACP + ACP  (cytosol)
   Genes: NZ_CP042582_1_1431683_1432903 or NZ_CP042582_1_1697096_1695576 or NZ_CP042582_1_1912741_1911539 or NZ_CP042582_1_1995473_1993839 or NZ_CP042582_1_2421667_2423262 or NZ_CP042582_1_289610_288066 or NZ_CP042582_1_3019365_3018400 or NZ_CP042582_1_3287269_3285674 or NZ_CP042582_1_3325721_3324504 or NZ_CP042582_1_3498466_3497210 or NZ_CP042582_1_4995552_4996958 or NZ_CP042582_1_5306979_5308640 or NZ_CP042582_1_5761636_5760167
   KEGG R04355; MetaNetX MNXR100912

Genes: NZ_CP042582_1_3287269_3285674, NZ_CP042582_1_1697096_1695576, NZ_CP042582_1_1995473_1993839, NZ_CP042582_1_2421667_2423262, NZ_CP042582_1_289610_288066, NZ_CP042582_1_4193535_4194311, NZ_CP042582_1_4995552_4996958, NZ_CP042582_1_5306979_5308640, NZ_CP042582_1_5761636_5760167, NZ_CP042582_1_972884_972138, NZ_CP042582_1_3499693_3498959, NZ_CP042582_1_1431683_1432903, NZ_CP042582_1_1912741_1911539, NZ_CP042582_1_3019365_3018400, NZ_CP042582_1_3325721_3324504, NZ_CP042582_1_3498466_3497210, NZ_CP042582_1_1708178_1706007, NZ_CP042582_1_757446_759527